EMBL GEMs Pseudothermotoga thermarum DSM 5069: Anaplerotic Reactions
Organism: Pseudothermotoga thermarum DSM 5069
3 reactions and 3 genes.
The model file names no subsystems; reactions are grouped by the subsystem or pathway that their identifiers have in BiGG, VMH, KEGG or MetaCyc, so a group may be only a fragment of its pathway.

1. Malic enzyme (NAD), EC 1.1.1.39
   L-Malate + Nicotinamide adenine dinucleotide -> CO2 + Nicotinamide adenine dinucleotide - reduced + Pyruvate  (cytosol)
   Genes: WP_013932657.1

2. Malic enzyme (NADP), EC 1.1.1.40
   L-Malate + Nicotinamide adenine dinucleotide phosphate -> CO2 + Nicotinamide adenine dinucleotide phosphate - reduced + Pyruvate  (cytosol)
   Genes: WP_013932657.1

3. Inorganic diphosphatase, EC 3.6.1.1
   H2O + Diphosphate -> H+ + 2 Phosphate  (cytosol)
   Genes: WP_013932082.1 or WP_013932680.1

Genes: WP_013932657.1, WP_013932082.1, WP_013932680.1